# Coenzyme metabolism > chlorophyll metabolism > chlorophyll catabolism > PAO-phyllobilin pathway > magnesium dechelatase (SGR)

Organism: Davidia involucrata
Source: MapMan bin assignment (PLAZA 5.0)

Genes assigned to this bin (5):
Dinv15023, Dinv25770, Dinv37705, Dinv39035, Dinv43852

Identifier: 7.13.2.5.1
Parent bin: Coenzyme metabolism > chlorophyll metabolism > chlorophyll catabolism > PAO-phyllobilin pathway
